Aromatic amino acid biosynthesis in Chryseolinea soli KIS68-18

Genome GCF_003589925.1 (Bacteroidota); 17 of 23 orthologous groups present.

- AroGA, 3-deoxy-D-arabino-heptulosonate 7-phosphate (DAHP) synthase (COG2876; EC 2.5.1.54): D4L85_RS12730 (WP_119754663.1, 367 aa), D4L85_RS25175 (WP_119756903.1, 336 aa)
  D-erythrose 4-phosphate + phosphoenolpyruvate + H2O = 7-phospho-2-dehydro-3-deoxy-D-arabino-heptonate + phosphate
- AroB, 3-dehydroquinate synthetase (COG0337; EC 4.2.3.4): D4L85_RS05980 (WP_119753460.1, 347 aa)
  7-phospho-2-dehydro-3-deoxy-D-arabino-heptonate = 3-dehydroquinate + phosphate
- AroQ, 3-dehydroquinate dehydratase (COG0757; EC 4.2.1.10): D4L85_RS14870 (WP_119755034.1, 140 aa)
  3-dehydroquinate = 3-dehydroshikimate + H2O
- AroE, Shikimate 5-dehydrogenase (COG0169; EC 1.1.1.25): D4L85_RS01050 (WP_119752574.1, 247 aa)
  shikimate + NADP(+) = 3-dehydroshikimate + NADPH + H(+)
- AroK, Shikimate kinase (COG0703; EC 2.7.1.71): D4L85_RS11805 (WP_119754499.1, 166 aa)
  shikimate + ATP = 3-phosphoshikimate + ADP + H(+)
- AroA, 5-enolpyruvylshikimate-3-phosphate synthase (COG0128; EC 2.5.1.19): D4L85_RS05990 (WP_119758675.1, 406 aa)
  3-phosphoshikimate + phosphoenolpyruvate = 5-O-(1-carboxyvinyl)-3-phosphoshikimate + phosphate
- AroC, Chorismate synthase (COG0082; EC 4.2.3.5): D4L85_RS06640 (WP_119753567.1, 356 aa)
  5-O-(1-carboxyvinyl)-3-phosphoshikimate = chorismate + phosphate
- PheA, Chorismate mutase (COG1605; EC 5.4.99.5): D4L85_RS12730 (WP_119754663.1, 367 aa)
  chorismate = prephenate
- PheA2, Prephenate dehydratase (COG0077; EC 4.2.1.51): D4L85_RS12715 (WP_073133576.1, 280 aa)
  prephenate + H(+) = 3-phenylpyruvate + CO2 + H2O
- TyrA, Prephenate dehydrogenase (COG0287; EC 1.3.1.12): D4L85_RS12725 (WP_119754662.1, 293 aa)
  prephenate + NAD(+) = 3-(4-hydroxyphenyl)pyruvate + CO2 + NADH
- TrpE, Anthranilate/para-aminobenzoate synthases component I (COG0147): D4L85_RS03810 (WP_119753067.1, 322 aa), D4L85_RS25140 (WP_119756897.1, 467 aa)
- PabA, Anthranilate/para-aminobenzoate synthase component II (glutamine amidotransferase) (COG0512): D4L85_RS25145 (WP_119756898.1, 188 aa)
- TrpD, Anthranilate phosphoribosyltransferase glycosyltransferase domain (COG0547; EC 2.4.2.18): D4L85_RS25150 (WP_119756899.1, 328 aa)
  N-(5-phospho-beta-D-ribosyl)anthranilate + diphosphate = 5-phospho-alpha-D-ribose 1-diphosphate + anthranilate
- TrpF, Phosphoribosylanthranilate isomerase (COG0135; EC 5.3.1.24): D4L85_RS20995 (WP_119756148.1, 184 aa), D4L85_RS25160 (WP_228450620.1, 212 aa)
  N-(5-phospho-beta-D-ribosyl)anthranilate = 1-(2-carboxyphenylamino)-1-deoxy-D-ribulose 5-phosphate
- TrpC, Indole-3-glycerol phosphate synthase (COG0134; EC 4.1.1.48): D4L85_RS25155 (WP_119756900.1, 265 aa)
  1-(2-carboxyphenylamino)-1-deoxy-D-ribulose 5-phosphate + H(+) = (1S,2R)-1-C-(indol-3-yl)glycerol 3-phosphate + CO2 + H2O
- TrpA, Tryptophan synthase alpha chain (COG0159; EC 4.2.1.20): D4L85_RS25170 (WP_119756902.1, 262 aa)
  (1S,2R)-1-C-(indol-3-yl)glycerol 3-phosphate + L-serine = D-glyceraldehyde 3-phosphate + L-tryptophan + H2O
- TrpB, Tryptophan synthase beta chain (COG0133; EC 4.2.1.20): D4L85_RS25165 (WP_119756901.1, 393 aa)
  (1S,2R)-1-C-(indol-3-yl)glycerol 3-phosphate + L-serine = D-glyceraldehyde 3-phosphate + L-tryptophan + H2O
Not found in this genome: AroG1 (COG0722), AroG2 (COG3200), AroD (COG0710), AroK2 (COG1685), AroH (COG4401), TrpB2 (COG1350)
